EMBL GEMs Pseudoclavibacter soli DSM 23366: Reactions with no subsystem
Organism: Pseudoclavibacter soli DSM 23366
12 reactions and 6 genes.

- 4-Carboxymuconolactone → CO2 + H+ + 5-Oxo-4,5-dihydrofuran-2-acetate in the cytosol. 4 carboxymuconolactone decarboxylase (EC 4.1.1.44), no gene assigned.
- Reduced FMN + Nicotinamide adenine dinucleotide phosphate → FMN + H+ + Nicotinamide adenine dinucleotide phosphate - reduced in the cytosol. NAD(P)H-flavin oxidoreductase (EC 1.5.1.39), encoded by WP_028245360.1.
- Glutaredoxin (oxidized) + 2 Reduced glutathione → Glutaredoxin (reduced) + Oxidized glutathione in the cytosol. Glutaredoxin reductase (EC 1.8.4.2), encoded by WP_051225002.1.
- (S)-2-Acetolactate + H+ + Nicotinamide adenine dinucleotide phosphate - reduced → (R)-2,3-Dihydroxy-3-methylbutanoate + Nicotinamide adenine dinucleotide phosphate in the cytosol. Acetohydroxy acid isomeroreductase (EC 1.1.1.86), encoded by WP_028244772.1.
- 3-Oxododecanoyl-CoA + Coenzyme A → Acetyl-CoA + Decanoyl-CoA (n-C10:0CoA) in the cytosol. 3-ketoacyl-CoA thiolase (EC 2.3.1.9), no gene assigned.
- Acetoacetyl-CoA + Acetyl-CoA + H2O → Coenzyme A + H+ + Hydroxymethylglutaryl CoA in the cytosol. Hydroxymethylglutaryl CoA synthase (ir) (EC 2.3.3.10), no gene assigned.
- 2 H+ + 2 Nicotinamide adenine dinucleotide phosphate - reduced + Hydroxymethylglutaryl CoA → Coenzyme A + 2 Nicotinamide adenine dinucleotide phosphate + R Mevalonate in the cytosol. Hydroxymethylglutaryl CoA reductase (ir) (EC 1.1.1.34), no gene assigned.
- Nicotinate D-ribonucleotide + Diphosphate ⇌ H+ + Nicotinate + 5-Phospho-alpha-D-ribose 1-diphosphate in the cytosol. Nicotinate phosphoribosyltransferase, encoded by WP_051224197.1.
- D-Glucosamine 6-phosphate → D-Glucosamine 1-phosphate in the cytosol. Phosphoglucosamine mutase (EC 5.4.2.10), no gene assigned.
- 3-Phospho-D-glyceroyl phosphate + ADP ⇌ 3-Phospho-D-glycerate + ATP in the cytosol. Phosphoglycerate kinase, encoded by WP_028244515.1.
- 3-Phospho-D-glycerate ⇌ D-Glycerate 2-phosphate in the cytosol. Phosphoglycerate mutase (EC 5.4.2.12), encoded by WP_051223940.1.
- 0.000215957 10-Formyltetrahydrofolate + 0.497466 L-Alanine + 0.000215957 S-Adenosyl-L-methionine + 0.286451 L-Arginine + 0.233442 L-Asparagine + 0.233442 L-Aspartate + 52.4155 ATP + 0.00504062 Calcium + 0.00504062 Chloride + 0.000557809 Coenzyme A + 9.68419e-05 Co2+ + 0.129292 CTP + 0.000686609 Cu2+ + 0.0886878 L-Cysteine + 0.0253397 DATP + 0.0261638 DCTP + 0.0261638 DGTP + 0.0253397 DTTP + 0.000215957 Flavin adenine dinucleotide oxidized + 0.00650293 Fe2+ + 0.00756142 Fe3+ + 0.254849 L-Glutamine + 0.254849 L-Glutamate + 0.59329 Glycine + 0.208303 GTP + 47.0666 H2O + 0.0917461 L-Histidine + 0.281354 L-Isoleucine + 0.189029 Potassium + 0.436303 L-Leucine + 0.332324 L-Lysine + 0.148832 L-Methionine + 0.00840103 Magnesium + 0.000215957 5,10-Methylenetetrahydrofolate + 0.000669178 Mn2+ + 9.68419e-05 Menaquinol 8 + 0.00177318 Nicotinamide adenine dinucleotide + 0.000432883 Nicotinamide adenine dinucleotide phosphate + 0.179414 L-Phenylalanine + 0.214074 L-Proline + 0.000215957 Pyridoxal 5'-phosphate + 0.000215957 Riboflavin + 0.208977 L-Serine + 0.004201 Sulfate + 0.000215957 5,6,7,8-Tetrahydrofolate + 0.000215957 Thiamine diphosphate + 0.245675 L-Threonine + 0.0550478 L-Tryptophan + 0.133541 L-Tyrosine + 0.0968419 Undecaprenyl-diphospho-N-acetylmuramoyl-(N-acetylglucosamine)-L-ala-D-glu-meso-2,6-diaminopimeloyl-D-ala-D-ala + 0.139553 UTP + 0.409798 L-Valine + 0.000330231 Zinc → 52.2462 ADP + 52.2462 H+ + 52.242 Phosphate + 0.749462 Diphosphate in the cytosol. Biomass reaction, no gene assigned.